Pathway: Integrated stress response (ISR) signaling pathway - Pungitius pungitius (ninespine stickleback)
KEGG pathway ppug04156
Organism: Pungitius pungitius (ninespine stickleback) (Eukaryotes > Animals > Fishes > other Teleostei)
Genes are placed on KEGG's reference pathway by orthology. The organism may not use every step.
Class: Cellular Processes > Cell growth and death

Genes:
* eif2s1b (119194777): translation initiation factor 2 subunit 1 [K03237]
* eif2s2 (119223189): translation initiation factor 2 subunit 2 [K03238]
* eif2b1 (119226400): translation initiation factor eIF-2B subunit alpha [K03239]
* eif2b5 (119209400): translation initiation factor eIF-2B subunit epsilon [K03240]
* eif2b3 (119209668): translation initiation factor eIF-2B subunit gamma [K03241]
* eif2s3 (119198495): translation initiation factor 2 subunit 3 [K03242]
* eif2b4 (119195274): translation initiation factor eIF-2B subunit delta [K03680]
* eif2b2 (119194917): translation initiation factor eIF-2B subunit beta [K03754]
* hspa9 (119210283): molecular chaperone DnaK [K04043]
* hspd1 (119228617): chaperonin GroEL [K04077; EC 5.6.1.7]
* hsp90ab1 (119194741): molecular chaperone HtpG [K04079]
* hsp90aa1.1 (119194923): molecular chaperone HtpG [K04079]
* hsp90aa1.2 (119195059): molecular chaperone HtpG [K04079]
* atf4a (119217987): cyclic AMP-dependent transcription factor ATF-4 [K04374]
* atf4b (119220723): activating transcription factor 4b [K04374]
* ddit3 (119229501): DNA damage-inducible transcript 3 protein isoform X1 [K04452]
* hdr (119225593): hematopoietic death receptor [K04722]
* 119227063: tumor necrosis factor receptor superfamily member 10B-like [K04722]
* 119194691: serine/threonine-protein phosphatase PP1-beta catalytic subunit-like [K06269; EC 3.1.3.16]
* 119212666: serine/threonine-protein phosphatase alpha-2 isoform-like [K06269; EC 3.1.3.16]
* ppp1caa (119220408): protein phosphatase 1, catalytic subunit, alpha isozyme a [K06269; EC 3.1.3.16]
* 119222288: serine/threonine-protein phosphatase PP1-beta catalytic subunit [K06269; EC 3.1.3.16]
* ppp1cc (119225013): serine/threonine-protein phosphatase PP1-gamma catalytic subunit A [K06269; EC 3.1.3.16]
* 119227697: serine/threonine-protein phosphatase PP1-beta catalytic subunit-like [K06269; EC 3.1.3.16]
* mtor (119222180): serine/threonine-protein kinase mTOR [K07203; EC 2.7.11.1]
* rptor (119217415): regulatory-associated protein of mTOR [K07204]
* chac1 (119195171): glutathione-specific gamma-glutamylcyclotransferase [K07232; EC 4.3.2.7]
* chac2 (119213107): glutathione-specific gamma-glutamylcyclotransferase [K07232; EC 4.3.2.7]
* mlst8 (119213230): target of rapamycin complex subunit lst8 isoform X1 [K08266]
* ddit4 (119213332): DNA damage-inducible transcript 4 protein [K08270]
* 119214213: DNA-damage-inducible transcript 4 [K08270]
* gabarapl2 (119196602): gamma-aminobutyric acid receptor-associated protein-like 2 [K08341]
* 119196798: gamma-aminobutyric acid receptor-associated protein-like 2 [K08341]
* zgc:92606 (119197290): gamma-aminobutyric acid receptor-associated protein-like 1 [K08341]
* gabarapa (119221863): gamma-aminobutyric acid receptor-associated protein [K08341]
* lonp1 (119216691): ATP-dependent Lon protease [K08675; EC 3.4.21.53]
* eif2ak3 (119227633): eukaryotic translation initiation factor 2-alpha kinase 3 [K08860; EC 2.7.11.1]
* atf3 (119195366): cyclic AMP-dependent transcription factor ATF-3 [K09032]
* atf5b (119221617): uncharacterized protein atf5b isoform X1 [K09044]
* hspa5 (119226449): endoplasmic reticulum chaperone BiP [K09490; EC 5.6.1.10]
* telo2 (119212604): telomere length regulation protein TEL2 homolog isoform X1 [K11137]
* akt1s1 (119220047): proline-rich AKT1 substrate 1 [K16184]
* eif2ak1 (119213312): eukaryotic translation initiation factor 2-alpha kinase 1 [K16194; EC 2.7.11.1]
* 119214493: eukaryotic translation initiation factor 2-alpha kinase 2 [K16195; EC 2.7.11.1]
* eif2ak4 (119227631): eukaryotic translation initiation factor 2-alpha kinase 4 [K16196; EC 2.7.11.1]
* ppp1r15b (119196060): protein phosphatase 1 regulatory subunit 15B [K17558]
* ppp1r15b (119229443): protein phosphatase 1 regulatory subunit 15B [K17558]
* trib3 (119193994): tribbles homolog 3 [K19518]
* grb10b (119197528): growth factor receptor-bound protein 10 isoform X1 [K20064]
* 119219466: growth factor receptor-bound protein 10 [K20064]
* deptor (119197381): DEP domain-containing mTOR-interacting protein isoform X1 [K20402]
* si:dkeyp-97e7.9 (119229807): DEP domain-containing mTOR-interacting protein [K20402]
* tti1 (119222350): TELO2-interacting protein 1 homolog [K20403]
* fgf21 (119212693): fibroblast growth factor 21 [K22429]
* chchd2 (119221874): coiled-coil-helix-coiled-coil-helix domain-containing protein 2 [K22758]
* chchd10 (119226577): coiled-coil-helix-coiled-coil-helix domain-containing protein 10 [K22759]
* oma1 (119216891): metalloendopeptidase OMA1, mitochondrial [K23010; EC 3.4.24.-]
